L-methionine biosynthesis via de novo pathway in Hydrogenobacter hydrogenophilus

Class: Amino-acid biosynthesis. Proteins placed by automatic annotation (unreviewed entries).

Sub-pathway: L-homoserine from L-aspartate
Step 1 of 3: aspartate kinase (EC 2.7.2.4). Genes: SAMN06265353_1036 (A0A285NY04)
  L-aspartate + ATP = 4-phospho-L-aspartate + ADP [RHEA:23776]
Step 2 of 3: aspartate-semialdehyde dehydrogenase (EC 1.2.1.11). Genes: asd (SAMN06265353_0219, A0A285NPC2)
  L-aspartate 4-semialdehyde + phosphate + NADP(+) = 4-phospho-L-aspartate + NADPH + H(+) [RHEA:24284]
Step 3 of 3: homoserine dehydrogenase (EC 1.1.1.3). Genes: SAMN06265353_0314 (A0A285NQC3)
  L-homoserine + NADP(+) = L-aspartate 4-semialdehyde + NADPH + H(+) [RHEA:15761]

Sub-pathway: L-methionine from L-homocysteine (MetE route)
Step 1 of 1: 5-methyltetrahydropteroyltriglutamate--homocysteine S-methyltransferase (EC 2.1.1.14). Genes: metE (SAMN06265353_0425, A0A285NW26)
  5-methyltetrahydropteroyltri-L-glutamate + L-homocysteine = tetrahydropteroyltri-L-glutamate + L-methionine [RHEA:21196]
